Siroheme biosynthesis in Arsukibacterium tuosuense

Class: Porphyrin-containing compound metabolism. Proteins placed by automatic annotation (unreviewed entries).

Sub-pathway: precorrin-2 from uroporphyrinogen III
Step 1 of 1: uroporphyrinogen-III C-methyltransferase (EC 2.1.1.107); sirohydrochlorin ferrochelatase (EC 4.99.1.4); precorrin-2 dehydrogenase (EC 1.3.1.76). Genes: cysG (SAMN06297280_1353, A0A285IN00)
  uroporphyrinogen III + 2 S-adenosyl-L-methionine = precorrin-2 + 2 S-adenosyl-L-homocysteine + H(+) [RHEA:32459]
  siroheme + 2 H(+) = sirohydrochlorin + Fe(2+) [RHEA:24360]
  precorrin-2 + NAD(+) = sirohydrochlorin + NADH + 2 H(+) [RHEA:15613]
